Lipoprotein biosynthesis (signal peptide cleavage) in Corynebacterium sanguinis

Class: Protein modification. Proteins placed by automatic annotation (unreviewed entries).

Other members. Genes: lspA (H0H28_04460, A0A6C1TZN4)
